A KEGG organism pathway
Organism: Molossus molossus (Pallas's mastiff bat) (Eukaryotes > Animals > Mammals > Chiroptera)
The steps and any description are KEGG's general ones. This genome's genes are matched to them by orthology.

## Interactions and regulation (reference wiring, genes placed by orthology)
  Key: -> activation, -| inhibition, => induced expression, =| repressed expression, --- binding, -+- dissociation, ..> indirect effect, -/- lost interaction, ... state change.
  TLR4/TLR2 -> MYD88
  TLR4/TLR2 -> NOS2 (indirect effect)
  MYD88 -> IRAK1/IRAK4
  IRAK1/IRAK4 -> TRAF6
  TRAF6 -> the complex of TAB1/TAB2 + MAP3K7
  the complex of TAB1/TAB2 + MAP3K7 -> NFKBIB/NFKBIA (phosphorylation, indirect effect)
  NFKBIB/NFKBIA -+- NFKB1/RELA
  NFKB1/RELA => IL1A; IL1B; IL12A/IL12B; TNF
  NOS2 -> Nitric oxide
  IL4 -| NOS2 (indirect effect)
  IL10 -| NOS2 (indirect effect)
  C3 --- ITGB2/118641414 [ITGAM]
  ITGB2/118641414 [ITGAM] -> PTGS2 (indirect effect)
  PTGS2 -> Prostaglandin E2
  TGFB1/TGFB2/TGFB3 -| NOS2 (indirect effect)
  FCGR1A/FCGR3A/118637096 [FCGR2A] -> MAPK13 group (MAPK13, MAPK14, MAPK12, MAPK11); PTGS2 (indirect effect)
  MAPK13 group => NOS2; IL12A/IL12B
  EEF1A2 group (EEF1A2, EEF1A1, 118616924 [EEF1A], 118626815 [EEF1A], 118636934 [EEF1A]) -> PTPN6
  PTPN6 -| MAPK1/MAPK3; JAK1/JAK2 (dephosphorylation)
  MAPK1/MAPK3 -> ELK1; JUN (phosphorylation)
  ELK1 => FOS
  JAK1/JAK2 -> STAT1 (phosphorylation)
  STAT1 => NOS2; IL12A/IL12B; 118616804 [MHC2] group (118616804 [MHC2], 118620843 [MHC2], 118620932 [MHC2], 118620976 [MHC2], 118620987 [MHC2], 118621079 [MHC2], 118621122 [MHC2], 118621193 [MHC2], 118621486 [MHC2], 118621915 [MHC2], 118622019 [MHC2])
  N-Acylsphingosine -| PRKCB
  N-Acylsphingosine -| MAPK1/MAPK3 (indirect effect)
  PRKCB -> the complex of NCF2 + NCF4 + NCF1
  PRKCB -> MAPK1/MAPK3 (phosphorylation)
  the complex of NCF2 + NCF4 + NCF1 -+- the complex of CYBB + 118638681 [CYBA]
  IFNG --- the complex of IFNGR1 + IFNGR2
  the complex of IFNGR1 + IFNGR2 --- JAK1/JAK2
  the complex of IFNGR1 + IFNGR2 => MARCKSL1 (indirect effect)

## Genes
  NFKB1 (118624789): nuclear factor NF-kappa-B p105 subunit isoform X1 [K02580]
  NFKBIB (118638716): NF-kappa-B inhibitor beta [K02581]
  TNF (118621647): tumor necrosis factor [K03156]
  TRAF6 (118628151): TNF receptor-associated factor 6 isoform X1 [K03175; EC 2.3.2.27]
  118616924: elongation factor 1-alpha 1-like [K03231]
  EEF1A2 (118619305): elongation factor 1-alpha 2 [K03231]
  EEF1A1 (118620676): elongation factor 1-alpha 1 [K03231]
  118626815: LOW QUALITY PROTEIN: elongation factor 1-alpha 2-like [K03231]
  118636934: elongation factor 1-alpha 1-like [K03231]
  C3 (118615878): complement C3 [K03990]
  MAPK1 (118640210): mitogen-activated protein kinase 1 [K04371; EC 2.7.11.24]
  MAPK3 (118642307): mitogen-activated protein kinase 3 isoform X1 [K04371; EC 2.7.11.24]
  ELK1 (118636653): LOW QUALITY PROTEIN: ETS domain-containing protein Elk-1 [K04375]
  FOS (118618599): proto-oncogene c-Fos [K04379]
  IL1A (118630999): interleukin-1 alpha [K04383]
  TAB1 (118623445): TGF-beta-activated kinase 1 and MAP3K7-binding protein 1 isoform X1 [K04403]
  TAB2 (118620813): TGF-beta-activated kinase 1 and MAP3K7-binding protein 2 [K04404]
  MAP3K7 (118621083): mitogen-activated protein kinase kinase kinase 7 isoform X1 [K04427; EC 2.7.11.25]
  MAPK13 (118621004): mitogen-activated protein kinase 13 [K04441; EC 2.7.11.24]
  MAPK14 (118621005): mitogen-activated protein kinase 14 isoform X1 [K04441; EC 2.7.11.24]
  MAPK12 (118641186): mitogen-activated protein kinase 12 [K04441; EC 2.7.11.24]
  MAPK11 (118641187): mitogen-activated protein kinase 11 [K04441; EC 2.7.11.24]
  JAK2 (118629676): tyrosine-protein kinase JAK2 isoform X1 [K04447; EC 2.7.10.2]
  JUN (118627223): transcription factor AP-1 [K04448]
  IL1B (118630740): interleukin-1 beta [K04519]
  IFNG (118624687): interferon gamma [K04687]
  MYD88 (118633334): myeloid differentiation primary response protein MyD88 [K04729]
  IRAK1 (118636423): interleukin-1 receptor-associated kinase 1 [K04730; EC 2.7.11.1]
  IRAK4 (118624132): interleukin-1 receptor-associated kinase 4 isoform X1 [K04733; EC 2.7.11.1]
  NFKBIA (118617230): NF-kappa-B inhibitor alpha [K04734]
  RELA (118628367): transcription factor p65 [K04735]
  IFNGR1 (118621177): interferon gamma receptor 1 [K05132]
  IFNGR2 (118617140): interferon gamma receptor 2 isoform X1 [K05133]
  IL12A (118617678): interleukin-12 subunit alpha [K05406]
  IL12B (118615760): interleukin-12 subunit beta [K05425]
  IL4 (118616277): interleukin-4 [K05430]
  IL10 (118637558): interleukin-10 [K05443]
  PTPN6 (118623590): tyrosine-protein phosphatase non-receptor type 6 isoform X1 [K05697; EC 3.1.3.48]
  ITGB1 (118629439): integrin beta-1 isoform X1 [K05719]
  118641414: integrin alpha-M-like isoform X1 [K06461]
  FCGR3A (118637098): low affinity immunoglobulin gamma Fc region receptor III-A isoform X1 [K06463]
  ITGB2 (118617065): integrin beta-2 [K06464]
  118637096: low affinity immunoglobulin gamma Fc region receptor III-like isoform X1 [K06472]
  ITGA4 (118625164): integrin alpha-4 isoform X1 [K06483]
  FCGR1A (118637846): high affinity immunoglobulin gamma Fc receptor I [K06498]
  118616804: MHC class II antigen [K06752]
  118620843: MHC class II antigen [K06752]
  118620932: MHC class II antigen [K06752]
  118620976: MHC class II antigen [K06752]
  118620987: MHC class II antigen [K06752]
  118621079: MHC class II antigen [K06752]
  118621122: MHC class II antigen [K06752]
  118621193: MHC class II antigen [K06752]
  118621486: MHC class II antigen [K06752]
  118621915: MHC class II antigen [K06752]
  118622019: MHC class II antigen [K06752]
  118638681: cytochrome b-245 light chain [K08009]
  NCF2 (118637429): neutrophil cytosol factor 2 [K08010]
  NCF1 (118641800): neutrophil cytosol factor 1 [K08011]
  NCF4 (118624524): neutrophil cytosol factor 4 isoform X1 [K08012]
  TLR2 (118616119): toll-like receptor 2 [K10159]
  TLR4 (118629497): toll-like receptor 4 isoform X1 [K10160]
  JAK1 (118626049): tyrosine-protein kinase JAK1 [K11217; EC 2.7.10.2]
  STAT1 (118625659): signal transducer and activator of transcription 1-alpha/beta isoform X1 [K11220]
  PTGS2 (118637857): prostaglandin G/H synthase 2 [K11987; EC 1.14.99.1]
  NOS2 (118634857): nitric oxide synthase, inducible [K13241; EC 1.14.13.39]
  TGFB1 (118638486): transforming growth factor beta-1 proprotein [K13375]
  TGFB2 (118640680): transforming growth factor beta-2 proprotein isoform X1 [K13376]
  TGFB3 (118633354): transforming growth factor beta-3 proprotein [K13377]
  MARCKSL1 (118626553): MARCKS-related protein [K13536]
  PRKCB (118641370): protein kinase C beta type isoform X1 [K19662; EC 2.7.11.13]
  CYBB (118635805): cytochrome b-245 heavy chain [K21421; EC 1.-.-.-]

The pathway described above: Leishmaniasis - Molossus molossus (Pallas's mastiff bat)
KEGG pathway mmf05140
Class: Human Diseases > Infectious disease: parasitic

Leishmania is an intracellular protozoan parasite of macrophages that causes visceral, mucosal, and cutaneous diseases. The parasite is transmitted to humans by sandflies, where they survive and proliferate intracellularly by deactivating the macrophage. Successful infection of Leishmania is achieved by alteration of signaling events in the host cell, leading to enhanced production of the autoinhibitory molecules like TGF-beta and decreased induction of cytokines such as IL12 for protective immunity. Nitric oxide production is also inhibited. In addition, defective expression of major histocompatibility complex (MHC) genes silences subsequent T cell activation mediated by macrophages, resulting in abnormal immune responses.
